Trehalose biosynthesis in Picea sitchensis

Class: Glycan biosynthesis. Proteins placed by automatic annotation (unreviewed entries).

Member: trehalose-phosphatase (EC 3.1.3.12). Genes: A9NZZ7
  alpha,alpha-trehalose 6-phosphate + H2O = alpha,alpha-trehalose + phosphate [RHEA:23420]
